L-lysine biosynthesis via AAA pathway in Flavobacterium subsaxonicum WB 4.1-42 = DSM 21790

Class: Amino-acid biosynthesis. Proteins placed by automatic annotation (unreviewed entries).

Sub-pathway: L-lysine from L-alpha-aminoadipate (fungal route)
Step 3 of 3: saccharopine dehydrogenase (NAD(+), L-lysine-forming) (EC 1.5.1.7). Genes: Q766_02725 (A0A0A2MTV5)
  L-saccharopine + NAD(+) + H2O = L-lysine + 2-oxoglutarate + NADH + H(+) [RHEA:12440]
